Organism: Hyaloperonospora arabidopsidis Emoy2. Proteins placed by automatic annotation (unreviewed entries).

Sub-pathway: glutathione from L-cysteine and L-glutamate
Step 1 of 2: glutamate--cysteine ligase (EC 6.3.2.2). Genes: HpaG804730 (M4BEL2)
  L-cysteine + L-glutamate + ATP = gamma-L-glutamyl-L-cysteine + ADP + phosphate + H(+) [RHEA:13285]
Step 2 of 2: glutathione synthase (EC 6.3.2.3). Genes: HpaG804531 (M4BE13), HpaG804532 (M4BE14)
  gamma-L-glutamyl-L-cysteine + glycine + ATP = glutathione + ADP + phosphate + H(+) [RHEA:13557]

Pathway: glutathione biosynthesis (sulfur metabolism) in Hyaloperonospora arabidopsidis Emoy2.
